Uracil degradation via oxidative pathway in Nocardioides luti

Class: Pyrimidine metabolism. Proteins placed by automatic annotation (unreviewed entries).

Sub-pathway: malonate and urea from uracil
Step 2 of 3: barbiturase (EC 3.5.2.1). Genes: H5V45_17320 (A0A7X0RIU7)
  barbiturate + H2O = 3-oxo-3-ureidopropanoate [RHEA:18653]
